Tryptophan metabolism in Vibrio ziniensis
Subsystem of 2711221.3 (emmamglass/ProbioticsAndWomensHealth), a genome-scale metabolic model of Vibrio ziniensis. It holds 12 reactions and 15 genes.
The model file names no subsystems; reactions are grouped by the subsystem or pathway that their identifiers have in BiGG, VMH, KEGG or MetaCyc, so a group may be only a fragment of its pathway.
The model names genes by KEGG entries, such as exm:U719_08310. These are probably homologs, not this organism's own genes.

1. Tryptamine:Oxygen Oxidoreductase(Deaminating), EC 1.4.3.22, 1.4.3.4, 1.4.3.6
   Tryptamine + H2O + O2 -> H2O2 + Indoleacetaldehyde + NH3  (cytosol)
   Genes: exm:U719_08310

2. Indole-3-acetaldehyde:NAD+ oxidoreductase, EC 1.2.1.3
   H2O + NAD + Indoleacetaldehyde <-> NADH + 2 H+ + Indoleacetate  (cytosol)
   Genes: sld:T261_0279 or bxe:Bxe_A0172

3. 3-Indoleacetonitrile aminohydrolase, EC 3.5.5.1
   3-Indoleacetonitrile + 2 H2O <-> Indoleacetate + NH3  (cytosol)
   Genes: pat:Patl_0189

4. Serotonin Oxidase, EC 1.4.3.4
   Serotonin + H2O + O2 -> 5-Hydroxyindoleacetaldehyde + NH3 + H2O2  (cytosol)
   Genes: exm:U719_08310

5. 5-Hydroxyindoleacetaldehyde:NAD+ oxidoreductase, EC 1.2.1.3
   H2O + NAD + 5-Hydroxyindoleacetaldehyde <-> 5-Hydroxyindoleacetate + NADH + 2 H+  (cytosol)
   Genes: sld:T261_0279 or bxe:Bxe_A0172

6. 3-Hydroxykynurenamine:Oxygen Oxidoreductase(Deaminating)(Flavin-Containing), EC 1.4.3.4
   3-Hydroxykynurenamine + O2 -> Quinoline-4,8-diol + NH3 + H2O2  (cytosol)
   Genes: exm:U719_08310

7. 5-Hydroxykynurenamine:Oxygen Oxidoreductase(Deaminating)(Flavin-Containing), EC 1.4.3.4
   5-Hydroxykynurenamine + O2 -> Quinoline-4,6-diol + NH3 + H2O2  (cytosol)
   Genes: exm:U719_08310

8. Hydorogen-peroxide:hydrogen-peroxide oxidoreductase, EC 1.11.1.21, 1.11.1.6
   2 3-Hydroxyanthranilate + 4 O2 -> 2 O2- + Cinnavalininate + 2 H2O2 + 2 H+  (cytosol)
   Genes: vna:PN96_15900 or vph:VPUCM_20668

9. 2-Aminomuconate Aminohydrolase, EC 3.5.99.5
   o-Aminomuconate + H2O -> 4-Oxalocrotonate + NH3  (cytosol)
   Genes: cber:B5D82_03520 or mff:MFFC18_36450 or xba:C7S18_00565 or sufl:FIL70_14010

10. Indole Acetamide Hydrolase, EC 3.5.1.4
   Indole-3-acetamide + H2O -> NH3 + Indoleacetate  (cytosol)
   Genes: vei:Veis_0353 or vfl:AL536_03520 or lagg:B0E33_10030

11. L-Tryptophan Indole-Lyase (Deaminating; Pyruvate-Forming), EC 4.1.99.1
   L-Tryptophan + H2O <-> indol + NH3 + Pyruvate  (cytosol)
   Genes: vga:BSQ33_21350

12. 2-Oxoadipate Dehydrogenase Complex, EC 1.2.4.2, 1.8.1.4, 2.3.1.61
   NAD + CoA + 2-Oxoadipate <-> NADH + CO2 + Glutaryl-CoA  (cytosol)
   Genes: vfl:AL536_10030

Genes: exm:U719_08310, pat:Patl_0189, vna:PN96_15900, vph:VPUCM_20668, cber:B5D82_03520, mff:MFFC18_36450, xba:C7S18_00565, sufl:FIL70_14010, sld:T261_0279, bxe:Bxe_A0172, vei:Veis_0353, vfl:AL536_03520, lagg:B0E33_10030, vga:BSQ33_21350, vfl:AL536_10030